HINT1 pathway
Organism: Gallus gallus. WikiPathways WP5523.
This pathway was inferred from Homo sapiens pathway WP5523.gpml (WP5523_r141965) with a 90.0% conversion rate.
Classified as: Charcot-Marie-Tooth disease; disease pathway

HINT1 is a protein that can be mutated in charcot marie tooth disease.

How the pathway is wired:
- AP1 complex:NFATC2:FOS:JUN complex => AP1 complex:NFATC2:FOS:JUN complex (inhibited by SH3RF1:MAPK9 complex; PMID 17510397)
- HINT2 stimulates CCNH:CDK7:TFIIH complex:MNAT1:GTF2H5:GTF2H3:TF2H2:TF2H4:GTF2H1:ERCC3:ERCC2 complex (PMID 28007994)
- HINT2 -| NFKB1 (PMID 19089909)
- HINT2 -| USF2 (PMID 19089909)
- HINT2 modifies SH3RF1:MAPK9 complex (PMID 17510397)
- HINT2 => 5'-AMP:HINT2 complex (bound by 3'-lysyl-AMP; PMID 28007994, 21316334)
- HINT2 -| MITF (PMID 22329685, 17510397)
- HINT2 binds RUVBL1 (PMID 16014379)
- HINT2 binds RUVBL2 (PMID 16014379)
- HINT2 modifies RUVBL2:RUVBL1 complex (PMID 16014379)
- USF2 stimulates NFKB1 (PMID 19089909)
- 5'-AMP:HINT2 complex stimulates [tRNA Aminoacylation] (PMID 28007994)
- RUVBL2:RUVBL1 complex -| TCF4:CTNNB1 complex (PMID 19089909)
- ATP => 3'-lysyl-AMP (catalysed by KARS; PMID 21316334)
- Lysine => 3'-lysyl-AMP (catalysed by KARS; PMID 21316334)
- Guanosine 5'-monophosphorothioate -> Guanosine 5'-monophosphorothioate (catalysed by HINT2; PMID 20940308, 28007994)
- Guanosine 5'-monophosphorothioate stimulates [ATP-sensitive potassium channels pathway] (PMID 28007994)

Members (23): CCNH, TCF4, NFKB1, CTNNB1, CDK7, NFATC2, FOS, KARS, USF2, MITF, HINT2, JUN, SH3RF1, MAPK9, RUVBL2, RUVBL1, MNAT1, GTF2H5, GTF2H3, TF2H2, GTF2H1, ERCC3, ERCC2

Compounds: Guanosine 5'-monophosphorothioate, 5'-AMP, 3'-lysyl-AMP, ATP, Lysine

Linked pathways: tRNA Aminoacylation; ATP-sensitive potassium channels pathway
Notes on components:
- CCNH: "Cyclin H" originally
References:
- Wang L et al. (2007) Hint1 inhibits growth and activator protein-1 activity in human colon cancer cells. Cancer Res. PMID 17510397
- Wang L et al. (2009) HINT1 inhibits beta-catenin/TCF4, USF2 and NFkappaB activity in human hepatoma cells. Int J Cancer. PMID 19089909
- Weiske J et al. (2005) The histidine triad protein Hint1 interacts with Pontin and Reptin and inhibits TCF-beta-catenin-mediated transcription. J Cell Sci. PMID 16014379
- Peeters K et al. (2017) Axonal neuropathy with neuromyotonia: there is a HINT. Brain. PMID 28007994
- Wang J et al. (2012) Side chain independent recognition of aminoacyl adenylates by the Hint1 transcription suppressor. J Phys Chem B. PMID 22329685
- Martin J et al. (2011) Hit proteins, mitochondria and cancer. Biochim Biophys Acta. PMID 21316334
- Ozga M et al. (2010) Histidine triad nucleotide-binding protein 1 (HINT-1) phosphoramidase transforms nucleoside 5'-O-phosphorothioates to nucleoside 5'-O-phosphates. J Biol Chem. PMID 20940308